Hydrolases: acting on ester bonds (EC 3.1) in the metabolic network rhea_VIBCH of Vibrio cholerae serotype O1 (strain ATCC 39315 / El Tor Inaba N16961)

- histidinol-phosphatase: L-histidinol + phosphate <=> L-histidinol phosphate + H2O [generic compartment 1]. Genes: VC_1135. EC 3.1.3.15
- phosphoglycolate phosphatase: 2-phosphoglycolate + H2O <=> glycolate + phosphate [generic compartment 1]. Genes: VC_2624. EC 3.1.3.18
- inositol-phosphate phosphatase: myo-inositol + phosphate <=> a myo-inositol phosphate + H2O [generic compartment 1]. Genes: VC_0745. EC 3.1.3.25
- cyclic-guanylate-specific phosphodiesterase: H(+) + 5'-phosphoguanylyl(3'->5')guanosine <=> 3',3'-c-di-GMP + H2O [generic compartment 1]. Genes: VC_0137 or VC_0130. EC 3.1.4.52
- triacylglycerol lipase: a fatty acid + a diacylglycerol <=> a triacylglycerol + H2O [generic compartment 1]. Genes: VC_A0221. EC 3.1.1.3
- D-aminoacyl-tRNA deacylase: a tRNA + a D-alpha-amino acid <=> a D-aminoacyl-tRNA + H2O [generic compartment 1]. Genes: VC_2741. EC 3.1.1.96
- phospholipase A1: a 2-acyl-sn-glycero-3-phosphocholine + a fatty acid <=> a 1,2-diacyl-sn-glycero-3-phosphocholine + H2O [generic compartment 1]. Genes: VC_0178. EC 3.1.1.32
- carboxylesterase: a carboxylic ester + H2O <=> an alcohol + a carboxylate [generic compartment 1]. Genes: VC_2276. EC 3.1.1.1
- hydroxyacylglutathione hydrolase: an S-(2-hydroxyacyl)glutathione + H2O <=> glutathione + a 2-hydroxy carboxylate [generic compartment 1]. Genes: VC_2236. EC 3.1.2.6
- protein-glutamate methylesterase: L-glutamyl-[protein] + methanol <=> [protein]-L-glutamate 5-O-methyl ester + H2O [generic compartment 1]. Genes: VC_2062 or VC_1401. EC 3.1.1.61
- pimeloyl-[acyl-carrier protein] methyl ester esterase: 6-carboxyhexanoyl-[ACP] methyl ester + H2O <=> 6-carboxyhexanoyl-[ACP] + methanol [generic compartment 1]. Genes: VC_2718. EC 3.1.1.85
- D-aminoacyl-tRNA deacylase: glycyl-tRNA(Ala) + H2O <=> tRNA(Ala) + glycine [generic compartment 1]. Genes: VC_2741. EC 3.1.1.96
- peptidyl-tRNA hydrolase: a tRNA + an N-acyl-L-amino acid <=> an N-acyl-L-alpha-aminoacyl-tRNA + H2O [generic compartment 1]. Genes: VC_2184. EC 3.1.1.29
- guanosine-3',5'-bis(diphosphate) 3'-diphosphatase: GDP + diphosphate + H(+) <=> guanosine 3',5'-bis(diphosphate) + H2O [generic compartment 1]. Genes: VC_2710. EC 3.1.7.2
- phosphoserine phosphatase: O-phospho-D-serine + H2O <=> D-serine + phosphate [generic compartment 1]. Genes: VC_2345. EC 3.1.3.3
- D-glycero-beta-D-manno-heptose 1,7-bisphosphate 7-phosphatase: D-glycero-beta-D-manno-heptose 1-phosphate + phosphate <=> D-glycero-beta-D-manno-heptose 1,7-bisphosphate + H2O [generic compartment 1]. Genes: VC_0908. EC 3.1.3.82
- 5'-deoxynucleotidase: a 2'-deoxyribonucleoside 5'-phosphate + H2O <=> a 2'-deoxyribonucleoside + phosphate [generic compartment 1]. Genes: VC_1978. EC 3.1.3.89
- 5'-nucleotidase: a ribonucleoside + phosphate <=> a ribonucleoside 5'-phosphate + H2O [generic compartment 1]. Genes: VC_2174 or VC_0531. EC 3.1.3.5
- fructose-bisphosphatase: beta-D-fructose 6-phosphate + phosphate <=> beta-D-fructose 1,6-bisphosphate + H2O [generic compartment 1]. Genes: VC_2544. EC 3.1.3.11
- phosphoserine phosphatase: O-phospho-L-serine + H2O <=> L-serine + phosphate [generic compartment 1]. Genes: VC_2345. EC 3.1.3.3
